Organism: Micromonospora auratinigra. Proteins placed by automatic annotation (unreviewed entries).

Sub-pathway: N(2)-acetyl-L-ornithine from L-glutamate
Step 1 of 4: amino-acid N-acetyltransferase (EC 2.3.1.1); glutamate N-acetyltransferase (EC 2.3.1.35). Genes: argJ (GA0070611_0568, A0A1A8Z3J4)
  L-glutamate + acetyl-CoA = N-acetyl-L-glutamate + CoA + H(+) [RHEA:24292]
  N(2)-acetyl-L-ornithine + L-glutamate = N-acetyl-L-glutamate + L-ornithine [RHEA:15349]
Step 2 of 4: acetylglutamate kinase (EC 2.7.2.8). Genes: argB (GA0070611_0569, A0A1A8Z3Q9)
  N-acetyl-L-glutamate + ATP = N-acetyl-L-glutamyl 5-phosphate + ADP [RHEA:14629]
Step 3 of 4: N-acetyl-gamma-glutamyl-phosphate reductase (EC 1.2.1.38). Genes: argC (GA0070611_0567, A0A1A8Z3W7)
  N-acetyl-L-glutamate 5-semialdehyde + phosphate + NADP(+) = N-acetyl-L-glutamyl 5-phosphate + NADPH + H(+) [RHEA:21588]
Step 4 of 4: acetylornithine transaminase (EC 2.6.1.11). Genes: argD (GA0070611_0570, A0A1A8Z3J8)
  N(2)-acetyl-L-ornithine + 2-oxoglutarate = N-acetyl-L-glutamate 5-semialdehyde + L-glutamate [RHEA:18049]

Sub-pathway: carbamoyl phosphate from bicarbonate
Step 1 of 1: carbamoyl-phosphate synthase (glutamine-hydrolyzing) (EC 6.3.5.5). Genes: carA (GA0070611_0530, A0A1A8Z3I4)
  hydrogencarbonate + L-glutamine + 2 ATP + H2O = carbamoyl phosphate + L-glutamate + 2 ADP + phosphate + 2 H(+) [RHEA:18633]
  L-glutamine + H2O = L-glutamate + NH4(+) [RHEA:15889]
Step 1 of 1: carbamoyl-phosphate synthase (glutamine-hydrolyzing) (EC 6.3.5.5); carbamoyl-phosphate synthase (ammonia) (EC 6.3.4.16). Genes: carB (GA0070611_0531, A0A1A8Z3J7)
  hydrogencarbonate + L-glutamine + 2 ATP + H2O = carbamoyl phosphate + L-glutamate + 2 ADP + phosphate + 2 H(+) [RHEA:18633]
  hydrogencarbonate + NH4(+) + 2 ATP = carbamoyl phosphate + 2 ADP + phosphate + 2 H(+) [RHEA:18029]

Sub-pathway: L-arginine from L-ornithine and carbamoyl phosphate
Step 2 of 3: argininosuccinate synthase (EC 6.3.4.5). Genes: argG (GA0070611_0573, A0A1A8Z404), argG (GA0070611_2536, A0A1A8ZIZ0)
  L-citrulline + L-aspartate + ATP = 2-(N(omega)-L-arginino)succinate + AMP + diphosphate + H(+) [RHEA:10932]
Step 3 of 3: argininosuccinate lyase (EC 4.3.2.1). Genes: argH (GA0070611_0574, A0A1A8Z3K9)
  2-(N(omega)-L-arginino)succinate = fumarate + L-arginine [RHEA:24020]

Not placed at a step:
Other members. Genes: argR (GA0070611_0572, A0A1A8Z3V1)

Pathway: L-arginine biosynthesis (amino-acid biosynthesis) in Micromonospora auratinigra.
